DTDP-L-rhamnose biosynthesis in Leptospira weilii serovar Ranarum str. ICFT

Class: Carbohydrate biosynthesis. Proteins placed by automatic annotation (unreviewed entries).

Member: dTDP-4-dehydrorhamnose 3,5-epimerase (EC 5.1.3.13). Genes: rfbC_1 (LEP1GSC060_1502, N1WGN6), rfbC_2 (LEP1GSC060_1572, N1WKF3)
  dTDP-4-dehydro-6-deoxy-alpha-D-glucose = dTDP-4-dehydro-beta-L-rhamnose [RHEA:16969]
Member: dTDP-4-dehydrorhamnose reductase (EC 1.1.1.133). Genes: rfbD (LEP1GSC060_1501, N1WB31)
  dTDP-beta-L-rhamnose + NADP(+) = dTDP-4-dehydro-beta-L-rhamnose + NADPH + H(+) [RHEA:21796]
